Fatty acid beta-oxidation in Lutibacter maritimus

Class: Lipid metabolism. Proteins placed by automatic annotation (unreviewed entries).

Member: 3-hydroxyacyl-CoA dehydrogenase (EC 1.1.1.35). Genes: SAMN04488006_2683 (A0A1I6RZK4)
  a (3S)-3-hydroxyacyl-CoA + NAD(+) = a 3-oxoacyl-CoA + NADH + H(+) [RHEA:22432]
